Pathway: Penicillin and cephalosporin biosynthesis - Novibacillus thermophilus
KEGG pathway ntr00311
Organism: Novibacillus thermophilus (Prokaryotes > Bacteria > Bacilli > Novibacillus)
The steps and any description are KEGG's general ones. This genome's genes are matched to them by orthology.
Class: Metabolism > Biosynthesis of other secondary metabolites

[Reactions]
Cephalosporin C => Deacetylcephalosporin C. Cephalosporin C + H2O <=> Deacetylcephalosporin C + Acetate (R03062, EC 3.1.1.41). Catalysed by cephalosporin-C deacetylase: B0W44_17305.
Penicillin => 6-Aminopenicillanate. Penicillin + H2O <=> Carboxylate + 6-Aminopenicillanate (R02170, EC 3.5.1.11). Catalysed by penicillin G amidase: B0W44_12210.
Penicillin => Penicilloic acid. Penicillin + H2O <=> Penicilloic acid (R06363, EC 3.5.2.6). Catalysed by beta-lactamase class A: B0W44_08550, B0W44_09520.

[Other genes on the map]
B0W44_07260: hypothetical protein [K19200]
